A KEGG organism pathway
Organism: Gemmata obscuriglobus (Prokaryotes > Bacteria > Planctomycetota > Gemmata)
Projected from a reference pathway through KEGG orthologs, so not all of it need apply to this organism.

Reactions:
  5-Fluoromuconolactone => 2-Maleylacetate. 5-Fluoromuconolactone + H2O <=> 2-Maleylacetate + Hydrofluoric acid (R08120, EC 3.1.1.45). Catalysed by carboxymethylenebutenolidase: C1280_05480, C1280_11115.
  4-Fluoromuconolactone => 2-Maleylacetate. 4-Fluoromuconolactone + H2O <=> 2-Maleylacetate + Hydrofluoric acid (R08121, EC 3.1.1.45). Catalysed by carboxymethylenebutenolidase: C1280_05480, C1280_11115.

This pathway is Fluorobenzoate degradation - Gemmata obscuriglobus.
KEGG pathway gog00364
Class: Metabolism > Xenobiotics biodegradation and metabolism
